Organism: Dendroctonus ponderosae. Proteins placed by automatic annotation (unreviewed entries).

Sub-pathway: alpha-D-mannose 1-phosphate from D-fructose 6-phosphate
Step 1 of 2: mannose-6-phosphate isomerase (EC 5.3.1.8). Genes: J3JX02
  D-mannose 6-phosphate = D-fructose 6-phosphate [RHEA:12356]
Step 2 of 2: phosphomannomutase (EC 5.4.2.8). Genes: J3JVF0
  alpha-D-mannose 1-phosphate = D-mannose 6-phosphate [RHEA:11140]

Not placed at a step:
Other members. Genes: J3JU58

Pathway: GDP-alpha-D-mannose biosynthesis (nucleotide-sugar biosynthesis) in Dendroctonus ponderosae.
